# Solute transport > primary active transport > V-type ATPase complex > membrane V0 subcomplex > subunit c

Organism: Quercus lobata
Source: MapMan bin assignment (PLAZA 5.0)

Genes assigned to this bin (6):
- LOC115995434 (V-type proton ATPase 16 kDa proteolipid subunit-like)
- QL09p034397
- LOC115968595 (V-type proton ATPase 16 kDa proteolipid subunit)
- LOC115974446 (V-type proton ATPase 16 kDa proteolipid subunit)
- QL09p034350
- LOC115953936 (V-type proton ATPase subunit c''2)

Identifier: 24.1.1.1.2
Parent bin: Solute transport > primary active transport > V-type ATPase complex > membrane V0 subcomplex
